One subsystem of EMBL GEMs Photobacterium marinum AK15, a genome-scale metabolic model of Photobacterium marinum AK15: 4 reactions and 1 gene.
The model file names no subsystems; reactions are grouped by the subsystem or pathway that their identifiers have in BiGG, VMH, KEGG or MetaCyc, so a group may be only a fragment of its pathway.

1. 6-phospho-beta-galactosidase
   H2O + Lactose-6-phosphate -> D-Glucose + D-Galactose 6-phosphate  (cytosol)
   Genes: WP_007466674.1

2. Galactose-6-phosphate isomerase
   D-Galactose 6-phosphate <-> D-Tagatose 6-phosphate  (cytosol)

3. Beta-glucuronidase (tryptophanyl)
   H2O + Tryptophanyl-beta-D-glucuronide -> D-Glucuronate + H+ + L-Tryptophan  (cytosol)

4. Glucuronosyltransferase (tryptophanyl)
   L-Tryptophan + UDP-D-glucuronate <-> UDP + Tryptophanyl-beta-D-glucuronide  (cytosol)

Subsystem: Galactose metabolism